# Vesicle trafficking > post-Golgi trafficking > clathrin coated vesicle (CCV) machinery > AP-1 trans-Golgi network cargo adaptor complex > large subunit gamma (AP1G)

Organism: Micromonas commoda
Source: MapMan bin assignment (PLAZA 5.0)

Genes assigned to this bin (1):
- MCO03G372

Identifier: 22.3.1.2.1
Parent bin: Vesicle trafficking > post-Golgi trafficking > clathrin coated vesicle (CCV) machinery > AP-1 trans-Golgi network cargo adaptor complex
